# Biosynthesis of various plant secondary metabolites - Salipiger sp. CCB-MM3
KEGG pathway yan00999
Organism: Salipiger sp. CCB-MM3 (Prokaryotes > Bacteria > Alphaproteobacteria > Salipiger)
Projected from a reference pathway through KEGG orthologs, so not all of it need apply to this organism.
Class: Metabolism > Biosynthesis of other secondary metabolites

Reactions:
L-Methionine => S-Adenosyl-L-methionine. Orthophosphate + Diphosphate + S-Adenosyl-L-methionine <=> ATP + L-Methionine + H2O (R00177, EC 2.5.1.6). Catalysed by S-adenosylmethionine synthetase: AYJ57_04865.
cis-beta-D-Glucosyl-2-hydroxycinnamate => cis-2-Hydroxycinnamate. cis-beta-D-Glucosyl-2-hydroxycinnamate + H2O <=> cis-2-Hydroxycinnamate + D-Glucose (R04998, EC 3.2.1.21). Catalysed by beta-glucosidase: AYJ57_00695.
3-Dehydroshikimate => 3,5-Dehydroshikimate. 3-Dehydroshikimate + NADP+ <=> 3,5-Dehydroshikimate + NADPH + H+ (R12885, EC 1.1.1.25). Catalysed by shikimate dehydrogenase: AYJ57_07720.
